Phosphatidylinositol phosphate biosynthesis in Pseudoscardovia radai

Class: Phospholipid metabolism. Proteins placed by automatic annotation (unreviewed entries).

Member. Genes: PSRA_0026 (A0A261F273)
  a CDP-1,2-diacyl-sn-glycerol + 1D-myo-inositol 3-phosphate = a 1,2-diacyl-sn-glycero-3-phospho-(1D-myo-inositol-3-phosphate) + CMP + H(+) [RHEA:60504]
  1,2-di-(9Z-octadecenoyl)-sn-glycero-3-cytidine-5'-diphosphate + 1D-myo-inositol 3-phosphate = 1,2-di-(9Z-octadecenoyl)-sn-glycero-3-phospho-(1D-myo-inositol-3-phosphate) + CMP + H(+) [RHEA:61216]
